IMP biosynthesis via salvage pathway in Tropicimonas isoalkanivorans

Class: Purine metabolism. Proteins placed by automatic annotation (unreviewed entries).

Sub-pathway: IMP from hypoxanthine
Step 1 of 1: hypoxanthine phosphoribosyltransferase (EC 2.4.2.8). Genes: SAMN04488094_101402 (A0A1I1DWG7)
  GMP + diphosphate = guanine + 5-phospho-alpha-D-ribose 1-diphosphate [RHEA:25424]
  IMP + diphosphate = hypoxanthine + 5-phospho-alpha-D-ribose 1-diphosphate [RHEA:17973]
